# Nucleotide excision repair - Hymenobacter sp. PAMC 26628
KEGG pathway hyz03420
Organism: Hymenobacter sp. PAMC 26628 (Prokaryotes > Bacteria > Bacteroidota > Hymenobacter)
The steps and any description are KEGG's general ones. This genome's genes are matched to them by orthology.
Class: Genetic Information Processing > Replication and repair

Genes
- AXW84_02305: transcription-repair coupling factor [K03723; EC 5.6.2.4]
- AXW84_02695: ABC-ATPase UvrA [K03701]
- AXW84_07265: excinuclease ABC subunit A [K03701]
- AXW84_21170: ABC-ATPase UvrA [K03701]
- AXW84_18215: excinuclease ABC subunit B [K03702]
- AXW84_19430: excinuclease ABC subunit C [K03703]
- AXW84_08100: ATP-dependent DNA helicase [K03657; EC 5.6.2.4]
- AXW84_20405: DNA polymerase I [K02335; EC 2.7.7.7]
- AXW84_10530: DNA ligase (NAD(+)) LigA [K01972; EC 6.5.1.2]
